# Lipoic acid metabolism - Pelosinus fermentans
KEGG pathway pft00785
Organism: Pelosinus fermentans (Prokaryotes > Bacteria > other Bacillota > Pelosinus)
Projected from a reference pathway through KEGG orthologs, so not all of it need apply to this organism.
Class: Metabolism > Metabolism of cofactors and vitamins

## Lipoic acid biosynthesis, plants and bacteria, octanoyl-ACP => dihydrolipoyl-E2/H (module M00881, complete in this genome)
(1) Octanoyl-[acp] => [Lipoyl-carrier protein E2]-N6-octanoyl-L-lysine. Octanoyl-[acp] + Lipoyl-carrier protein E2 <=> [Lipoyl-carrier protein E2]-N6-octanoyl-L-lysine + Acyl-carrier protein (R12427, EC 2.3.1.181). Catalysed by lipoyl(octanoyl) transferase: JBW_00939.
(2) [Lipoyl-carrier protein E2]-N6-octanoyl-L-lysine => Enzyme N6-(dihydrolipoyl)lysine. [Lipoyl-carrier protein E2]-N6-octanoyl-L-lysine + [Fe-S] cluster scaffold protein carrying a [4Fe-4S]2+ cluster + 2 S-Adenosyl-L-methionine + 2 Reduced [2Fe-2S] ferredoxin + 8 H+ <=> Enzyme N6-(dihydrolipoyl)lysine + [Fe-S] cluster scaffold protein + 2 Hydrogen sulfide + 4 Fe2+ + 2 L-Methionine + 2 5'-Deoxyadenosine + 2 Oxidized [2Fe-2S] ferredoxin (R12423, EC 2.8.1.8). Catalysed by lipoyl synthase: JBW_00940, JBW_00960.
(3) From the substrate of step 1: Octanoyl-[acp] => [Glycine cleavage system H]-N6-octanoyl-L-lysine. Octanoyl-[acp] + Glycine cleavage system H <=> [Glycine cleavage system H]-N6-octanoyl-L-lysine + Acyl-carrier protein (R12428, EC 2.3.1.181). Catalysed by lipoyl(octanoyl) transferase: JBW_00939; lipoyl(octanoyl) transferase: JBW_03284.
(4) [Glycine cleavage system H]-N6-octanoyl-L-lysine => Dihydrolipoylprotein. [Glycine cleavage system H]-N6-octanoyl-L-lysine + [Fe-S] cluster scaffold protein carrying a [4Fe-4S]2+ cluster + 2 S-Adenosyl-L-methionine + 2 Reduced [2Fe-2S] ferredoxin + 8 H+ <=> Dihydrolipoylprotein + [Fe-S] cluster scaffold protein + 2 Hydrogen sulfide + 4 Fe2+ + 2 L-Methionine + 2 5'-Deoxyadenosine + 2 Oxidized [2Fe-2S] ferredoxin (R12424, EC 2.8.1.8). Catalysed by lipoyl synthase: JBW_00940, JBW_00960.

## Glycine cleavage system (module M00621, complete in this genome)
(1) Glycine + Lipoylprotein <=> [Protein]-S8-aminomethyldihydrolipoyllysine + CO2 (R03425, EC 1.4.4.2). Catalysed by glycine cleavage system P protein (glycine dehydrogenase) subunit 1: JBW_03288; glycine cleavage system P protein (glycine dehydrogenase) subunit 2: JBW_03287.
(2) [Protein]-S8-aminomethyldihydrolipoyllysine + Tetrahydrofolate <=> Dihydrolipoylprotein + 5,10-Methylenetetrahydrofolate + Ammonia (R04125, EC 2.1.2.10). Catalysed by glycine cleavage system T protein (aminomethyltransferase): JBW_03290.
(3) Dihydrolipoylprotein <=> Lipoylprotein. Dihydrolipoylprotein + NAD+ <=> Lipoylprotein + NADH + H+ (R03815, EC 1.8.1.4). Catalysed by dihydrolipoyl dehydrogenase: JBW_00942, JBW_03283, JBW_00959.
(4) From the substrate of step 2: Glycine + Tetrahydrofolate => Ammonia + 5,10-Methylenetetrahydrofolate. Glycine + Tetrahydrofolate + NAD+ <=> 5,10-Methylenetetrahydrofolate + Ammonia + CO2 + NADH + H+ (R01221, EC 1.4.1.27). Catalysed by glycine cleavage system P protein (glycine dehydrogenase) subunit 1: JBW_03288; glycine cleavage system P protein (glycine dehydrogenase) subunit 2: JBW_03287; dihydrolipoyl dehydrogenase: JBW_00942, JBW_03283, JBW_00959; glycine cleavage system T protein (aminomethyltransferase): JBW_03290; glycine cleavage system H protein: JBW_03289.

## Further reactions
  [Dihydrolipoyllysine-residue acetyltransferase] S-acetyldihydrolipoyllysine => Acetyl-CoA + Enzyme N6-(dihydrolipoyl)lysine. Acetyl-CoA + Enzyme N6-(dihydrolipoyl)lysine <=> CoA + [Dihydrolipoyllysine-residue acetyltransferase] S-acetyldihydrolipoyllysine (R02569, EC 2.3.1.12). Catalysed by pyruvate dehydrogenase E2 component (dihydrolipoyllysine-residue acetyltransferase): JBW_00938, JBW_00958.
  Enzyme N6-(dihydrolipoyl)lysine <=> Enzyme N6-(lipoyl)lysine. Enzyme N6-(dihydrolipoyl)lysine + NAD+ <=> Enzyme N6-(lipoyl)lysine + NADH + H+ (R07618, EC 1.8.1.4). Catalysed by dihydrolipoyl dehydrogenase: JBW_00942, JBW_03283, JBW_00959.
  [Glycine cleavage system H]-N6-octanoyl-L-lysine <=> Dihydrolipoylprotein (R12691). Catalysed by lipoyl synthase: JBW_03286; lipoyl synthase: JBW_03285.

## Modules complete in this genome
  Glycine cleavage system (M00621)
  Pyruvate oxidation, pyruvate => acetyl-CoA (M00307)
  Lipoic acid biosynthesis, plants and bacteria, octanoyl-ACP => dihydrolipoyl-E2/H (M00881)
